Regulon: augustus_masked-scaffold01894-abinit-gene-0.0 targets (part 5 of 5)
Species: Castanea mollissima
Database: PlantRegMap

Genes with the motif in their promoter, continued:
maker-scaffold09036-snap-gene-0.10, maker-scaffold10456-augustus-gene-0.11, maker-scaffold00198-augustus-gene-1.25, maker-scaffold16154-snap-gene-0.5, g42335, g52457, g78283, g55601, maker-scaffold02254-snap-gene-0.22, g16078, maker-scaffold07459-augustus-gene-0.8, g17316, g8903, g18783, augustus_masked-scaffold06487-abinit-gene-0.1, g41735, maker-scaffold01995-augustus-gene-0.30, maker-scaffold02260-augustus-gene-0.22, maker-scaffold04668-snap-gene-0.22, g19795, g77094, g10506, g59025, g31026, g36379,
g24373, g79859, g61203, g22805, maker-scaffold11883-augustus-gene-0.10, g72394, g60873, maker-scaffold06619-snap-gene-0.10, maker-scaffold03619-snap-gene-0.25, maker-scaffold26187-augustus-gene-0.2, g44281, maker-scaffold17153-snap-gene-0.3, maker-scaffold04347-augustus-gene-0.10, g77144, snap_masked-scaffold27242-abinit-gene-0.1, g12310, maker-scaffold00066-augustus-gene-1.28, maker-scaffold20983-augustus-gene-0.4, g28026, g1226, g15753, g26877, augustus_masked-scaffold00971-abinit-gene-0.7, maker-scaffold00404-augustus-gene-0.32, g15351,
g79029, augustus_masked-scaffold21075-abinit-gene-0.0, maker-scaffold00880-snap-gene-0.43, g17931, g70527, g78702, g22720, g33223, g30344, g40844, g58166, g59207, g13982, maker-scaffold17662-augustus-gene-0.3, maker-scaffold03837-augustus-gene-0.19, g76832, maker-scaffold02132-augustus-gene-0.27, maker-scaffold02162-snap-gene-0.25, g16691, g63402, g79997, g68225, g64897, maker-scaffold06816-augustus-gene-0.7, g53715,
augustus_masked-scaffold00332-abinit-gene-0.9, g72556, maker-scaffold09553-snap-gene-0.8, maker-scaffold02862-augustus-gene-0.21, g73393, g58558, g9196, g71218, g75141, g11323, g70187, g61321, g14566, g62222, augustus_masked-scaffold01861-abinit-gene-0.8, g38115, g53859, g5600, maker-scaffold07918-snap-gene-0.10, g20493, augustus_masked-scaffold04097-abinit-gene-0.4, maker-scaffold01812-snap-gene-0.40, g79060, g78631, g71175,
g76498, g35175, maker-scaffold00237-augustus-gene-0.28, g49872, g52650, maker-scaffold00172-augustus-gene-1.38, g30474, g73084, g999, augustus_masked-scaffold00051-abinit-gene-1.0, maker-scaffold00882-augustus-gene-0.38, augustus_masked-scaffold35187-abinit-gene-0.1, g80313, maker-scaffold00486-snap-gene-0.45, augustus_masked-scaffold03517-abinit-gene-0.9, g79010, g28421, g45372, g57104, augustus_masked-scaffold25107-abinit-gene-0.0, g37199, maker-scaffold06186-snap-gene-0.18, g40524, maker-scaffold22718-snap-gene-0.6, maker-scaffold19179-snap-gene-0.5,
maker-scaffold02767-augustus-gene-0.24, g31311, maker-scaffold00396-augustus-gene-0.30, snap_masked-scaffold40531-abinit-gene-0.1, maker-scaffold03868-snap-gene-0.15, snap_masked-scaffold09803-abinit-gene-0.10, g2225, g43995, maker-scaffold00032-snap-gene-1.47, maker-scaffold10661-augustus-gene-0.7, snap_masked-scaffold39435-abinit-gene-0.2, maker-scaffold00058-snap-gene-1.33, g4223, maker-scaffold00135-augustus-gene-1.31, g47735, g7480, g59478, g42677, g77436, g40762, g1436, g76772, maker-scaffold00765-snap-gene-0.26, augustus_masked-scaffold15102-abinit-gene-0.0, g26177,
augustus_masked-scaffold00361-abinit-gene-0.4, g79877, maker-scaffold08824-augustus-gene-0.9, g35518, g74069, g58858, maker-scaffold02402-snap-gene-0.19, g75830, augustus_masked-scaffold00013-abinit-gene-0.2, maker-scaffold12905-snap-gene-0.10, g67048, snap_masked-scaffold05972-abinit-gene-0.7, g24657, augustus_masked-scaffold00551-abinit-gene-0.3, augustus_masked-scaffold01862-abinit-gene-0.8, g69257, g69854, g38903, g55895, maker-scaffold15889-augustus-gene-0.3, g62590, augustus_masked-scaffold01452-abinit-gene-0.7, g26643, g123, g63518,
g53475, maker-scaffold01881-augustus-gene-0.28, augustus_masked-scaffold00619-abinit-gene-0.8, g29971, g1609, augustus_masked-scaffold09498-abinit-gene-0.2, g62436, augustus_masked-scaffold00100-abinit-gene-0.5, g68577, g75301, g80154, g34932, maker-scaffold05785-augustus-gene-0.10, maker-scaffold02437-snap-gene-0.46, g50479, g15165, augustus_masked-scaffold03498-abinit-gene-0.1, g58954, g341, snap_masked-scaffold07651-abinit-gene-0.8, g78853, augustus_masked-scaffold00046-abinit-gene-0.9, g73278, augustus_masked-scaffold00123-abinit-gene-0.6, g73042,
maker-scaffold00938-augustus-gene-0.32, g17913, g46579, g56585, augustus_masked-scaffold16276-abinit-gene-0.1, g11717, g66267, maker-scaffold00814-snap-gene-0.39, maker-scaffold00639-snap-gene-0.51, augustus_masked-scaffold05300-abinit-gene-0.3, g8595, g80282, g41000, maker-scaffold00041-snap-gene-0.46, g34357, maker-scaffold00490-snap-gene-0.44, maker-scaffold00935-snap-gene-0.30, maker-scaffold08299-augustus-gene-0.10, g9944, g39457, g13060, g22889, g48038, g77487, g31741,
g43742, g77018, g14041, maker-scaffold06550-augustus-gene-0.13, g52301, g19969, maker-scaffold10580-augustus-gene-0.8, g74426, g79036, g7514, g71016, g2921, g72164, maker-scaffold02123-snap-gene-0.29, g77522, g36579, g41379, g20553, g29116, g21900, maker-scaffold01302-augustus-gene-0.35, g16243, maker-scaffold01346-snap-gene-0.33, g56183, g74756,
maker-scaffold06310-augustus-gene-0.11, g55280, g4127, augustus_masked-scaffold09660-abinit-gene-0.0, maker-scaffold02443-augustus-gene-0.21, maker-scaffold13927-snap-gene-0.8, maker-scaffold05373-augustus-gene-0.13, g12616, maker-scaffold03504-snap-gene-0.30, maker-scaffold01685-snap-gene-0.41, g46838, maker-scaffold01859-augustus-gene-0.27, maker-scaffold20749-augustus-gene-0.1, maker-scaffold02325-augustus-gene-0.30, g14799, g65966, g49749, g61444, g30157, g20287, maker-scaffold00037-augustus-gene-2.12, g38867, g77734, g35158, maker-scaffold03931-snap-gene-0.16,
g31116, g14854, g21781, maker-scaffold01663-augustus-gene-0.33, g78484, g12230, maker-scaffold00491-augustus-gene-1.12, g74341, augustus_masked-scaffold00073-abinit-gene-1.4, maker-scaffold02334-snap-gene-0.22, g7539, g74099, maker-scaffold00995-augustus-gene-0.36, g1993, maker-scaffold10196-augustus-gene-0.14, maker-scaffold21347-snap-gene-0.4, maker-scaffold06465-snap-gene-0.14, g5866, g20330, maker-scaffold07175-augustus-gene-0.11, g75252, maker-scaffold02432-snap-gene-0.33, maker-scaffold08779-snap-gene-0.12, g20905, snap_masked-scaffold14210-abinit-gene-0.9,
g23550, g25960, g23895, maker-scaffold01564-augustus-gene-0.45, g76197, snap_masked-scaffold40774-abinit-gene-0.2, g58151, augustus_masked-scaffold13973-abinit-gene-0.0, g8209, snap_masked-scaffold03044-abinit-gene-0.16, g16158, snap_masked-scaffold03136-abinit-gene-0.9, g80142, maker-scaffold10248-snap-gene-0.5, g21397, augustus_masked-scaffold05404-abinit-gene-0.0, maker-scaffold07636-snap-gene-0.8, g7762, maker-scaffold02316-augustus-gene-0.30, g25099, g55634, maker-scaffold05939-snap-gene-0.19, maker-scaffold01391-augustus-gene-0.13, g75901, augustus_masked-scaffold03254-abinit-gene-0.5,
augustus_masked-scaffold00081-abinit-gene-1.2, g39858, g69092, g26039, maker-scaffold30760-snap-gene-0.5, maker-scaffold00891-augustus-gene-0.33, snap_masked-scaffold01676-abinit-gene-0.22, g30198, g22251, g72759, g63662, g48619, g56202, snap_masked-scaffold02102-abinit-gene-0.16, augustus_masked-scaffold04511-abinit-gene-0.7, augustus_masked-scaffold03260-abinit-gene-0.7, g72142, g60012, maker-scaffold02655-snap-gene-0.28, augustus_masked-scaffold05151-abinit-gene-0.5, snap_masked-scaffold08000-abinit-gene-0.8, g48324, g9433, g32953, g63860,
g9446, g36015, g18683, g42876, snap_masked-scaffold01602-abinit-gene-0.13, g12388, g317, g55076, snap_masked-scaffold14395-abinit-gene-0.3, g16892, g6950, g33333, g58994, snap_masked-scaffold31061-abinit-gene-0.2, g55692, maker-scaffold27551-augustus-gene-0.3, augustus_masked-scaffold25744-abinit-gene-0.0, g32513, g12594, g35614, augustus_masked-scaffold02306-abinit-gene-0.10, g11288, g11698, g26199, augustus_masked-scaffold30721-abinit-gene-0.1,
maker-scaffold02450-snap-gene-0.33, g51266, g1528, g21482, augustus_masked-scaffold00732-abinit-gene-0.8, g19971, maker-scaffold00050-snap-gene-1.61, g52613, augustus_masked-scaffold02823-abinit-gene-0.3, maker-scaffold01452-augustus-gene-0.29, maker-scaffold08457-snap-gene-0.10, g60112, g54595, snap_masked-scaffold25394-abinit-gene-0.4, g64504, maker-scaffold01026-augustus-gene-0.30, g1738, augustus_masked-scaffold05630-abinit-gene-0.0, g12915, g66923, g26302, g27366, g79710, g76416, g75419,
augustus_masked-scaffold01448-abinit-gene-0.6, g59273, g79263, g5368, augustus_masked-scaffold14712-abinit-gene-0.0, g79309, g2322, augustus_masked-scaffold06371-abinit-gene-0.5, g74713, augustus_masked-scaffold06552-abinit-gene-0.5, augustus_masked-scaffold24373-abinit-gene-0.2, g63418, augustus_masked-scaffold05343-abinit-gene-0.5, g46231, augustus_masked-scaffold22193-abinit-gene-0.1, g30239, g70926, g3770, maker-scaffold01262-augustus-gene-0.36, g11231, maker-scaffold03191-augustus-gene-0.19, g31881, g78717, snap_masked-scaffold02594-abinit-gene-0.13, maker-scaffold16107-snap-gene-0.4,
g62885, g66784, g66010, maker-scaffold10911-augustus-gene-0.10, g46232, g25024, maker-scaffold00009-augustus-gene-1.31, maker-scaffold13664-snap-gene-0.12, g75486, g24044, g46512, maker-scaffold03466-snap-gene-0.16, g64082, g3631, g73502, g11244, maker-scaffold03282-snap-gene-0.27, g28359, g21398, g7898, augustus_masked-scaffold06367-abinit-gene-0.0, maker-scaffold17751-snap-gene-0.3, g80264, maker-scaffold04414-snap-gene-0.27, maker-scaffold01001-snap-gene-0.36,
g76948, g52438, g65744, g71779, g79797, g59770, g38150, g27546, snap_masked-scaffold18745-abinit-gene-0.5, g75329, snap_masked-scaffold06008-abinit-gene-0.9, g67404, maker-scaffold22420-augustus-gene-0.2, g25985, maker-scaffold03531-snap-gene-0.22, g40302, g40093, maker-scaffold01267-snap-gene-0.38, maker-scaffold09869-augustus-gene-0.10, g79793, g59059, g79354, augustus_masked-scaffold05002-abinit-gene-0.2, g44413, g14995,
g47770, augustus_masked-scaffold06517-abinit-gene-0.7, maker-scaffold04069-snap-gene-0.16, maker-scaffold04746-snap-gene-0.22, g2823, maker-scaffold05675-snap-gene-0.14, g53966, augustus_masked-scaffold05992-abinit-gene-0.4, maker-scaffold05549-augustus-gene-0.15, g10981, g75734, augustus_masked-scaffold00778-abinit-gene-0.6, maker-scaffold04209-augustus-gene-0.16, g34516, g27116, maker-scaffold00657-augustus-gene-0.29, maker-scaffold03439-augustus-gene-0.15, maker-scaffold04730-augustus-gene-0.13, g4460, g45086, g41825, g43193, g80153, maker-scaffold00122-augustus-gene-1.33, g9069,
g58571, snap_masked-scaffold29725-abinit-gene-0.1, g13440, g32358, g56060, g6274, maker-scaffold07034-snap-gene-0.26, g45858, augustus_masked-scaffold01823-abinit-gene-0.0, g79130, maker-scaffold01496-augustus-gene-0.31, g13267, g1701, augustus_masked-scaffold04983-abinit-gene-0.5, g51746, maker-scaffold02941-snap-gene-0.19, g55955, g13814, g47349, augustus_masked-scaffold15725-abinit-gene-0.0, g41614, g40203, maker-scaffold09280-snap-gene-0.9, g53542, maker-scaffold02601-snap-gene-0.25,
g57670, g45368, g43326, augustus_masked-scaffold12998-abinit-gene-0.3, maker-scaffold00136-augustus-gene-0.32, g8989, g9640, g5443, augustus_masked-scaffold02715-abinit-gene-0.3, augustus_masked-scaffold00438-abinit-gene-1.2, g2851, g19049, g10594, g27097, g56401, maker-scaffold01188-augustus-gene-0.31, augustus_masked-scaffold05894-abinit-gene-0.0, g74797, g18026, g38877, maker-scaffold23902-augustus-gene-0.1, maker-scaffold19355-snap-gene-0.6, augustus_masked-scaffold38177-abinit-gene-0.0, snap_masked-scaffold36251-abinit-gene-0.2, g46167,
maker-scaffold01669-snap-gene-0.32, g18332, snap_masked-scaffold04111-abinit-gene-0.8, g44360, augustus_masked-scaffold00303-abinit-gene-0.12, maker-scaffold04631-augustus-gene-0.18, snap_masked-scaffold00116-abinit-gene-0.26, g13383, g77107, maker-scaffold12382-augustus-gene-0.4, g50325, maker-scaffold00761-augustus-gene-0.50, g65159, maker-scaffold01681-augustus-gene-0.18, g30465, g32714, g74280, augustus_masked-scaffold08655-abinit-gene-0.1, g29732, snap_masked-scaffold06587-abinit-gene-0.7, maker-scaffold01479-augustus-gene-0.26, g50873, g70547, augustus_masked-scaffold23466-abinit-gene-0.0, maker-scaffold03113-snap-gene-0.23,
maker-scaffold00945-snap-gene-0.40, g11598, maker-scaffold29303-snap-gene-0.4, g20494, g3211, g68595, g7492, maker-scaffold00046-augustus-gene-1.28, maker-scaffold00708-augustus-gene-0.40, g44922, maker-scaffold25904-augustus-gene-0.2, g72711, g30425, g73670, g62530, g74174, g61788, augustus_masked-scaffold02092-abinit-gene-0.14, g37910, maker-scaffold27319-augustus-gene-0.4, maker-scaffold10426-snap-gene-0.8, g69034, g49427, g50145, g52992,
maker-scaffold29846-snap-gene-0.3, maker-scaffold01395-snap-gene-0.43, g28317, augustus_masked-scaffold04061-abinit-gene-0.1, g49143, maker-scaffold01921-snap-gene-0.29, g26171, augustus_masked-scaffold10282-abinit-gene-0.0, g72440, maker-scaffold00544-augustus-gene-1.7, maker-scaffold02977-augustus-gene-0.30, g61227, g34994, g34070, g63404, maker-scaffold07375-snap-gene-0.20, g78016, augustus_masked-scaffold05993-abinit-gene-0.3, maker-scaffold09625-snap-gene-0.10, g76831, g33196, maker-scaffold28527-snap-gene-0.3, g42306, augustus_masked-scaffold03775-abinit-gene-0.2, g22429,
g2964, maker-scaffold11271-snap-gene-0.24, augustus_masked-scaffold03644-abinit-gene-0.3, maker-scaffold02496-snap-gene-0.29, g78738, g80005, g10193, g56995, g61269, maker-scaffold07854-snap-gene-0.23, g9136, g42192, snap_masked-scaffold01154-abinit-gene-0.28, g42458, maker-scaffold33764-augustus-gene-0.5, g58665, g5290, g26742, g76329, g69924, maker-scaffold24826-snap-gene-0.4, g23514, augustus_masked-scaffold11292-abinit-gene-0.1, snap_masked-scaffold36972-abinit-gene-0.1, g78916,
maker-scaffold00737-augustus-gene-0.36, g4044, g30985, g70117, g21242, g58280, augustus_masked-scaffold03346-abinit-gene-0.7, g66183, g54832, g79016, snap_masked-scaffold23433-abinit-gene-0.3, maker-scaffold00249-augustus-gene-0.31, g61839, augustus_masked-scaffold09467-abinit-gene-0.1, augustus_masked-scaffold09573-abinit-gene-0.1, g66327, augustus_masked-scaffold00792-abinit-gene-0.5, g54662, g11585, maker-scaffold04465-augustus-gene-0.26, g72443, maker-scaffold04603-snap-gene-0.26, g20332, g39043, maker-scaffold04662-augustus-gene-0.23,
g23101, maker-scaffold00668-snap-gene-0.46, g64502, g15319, g61289, g24452, g30939, augustus_masked-scaffold00326-abinit-gene-0.10, augustus_masked-scaffold17911-abinit-gene-0.1, g51672, g28819, g14329, g78978, maker-scaffold04373-snap-gene-0.15, maker-scaffold01847-augustus-gene-0.20, g48405, maker-scaffold00258-augustus-gene-0.42, g14975, g66781, g6337, augustus_masked-scaffold23647-abinit-gene-0.0, g15387, maker-scaffold00221-snap-gene-0.32, g35776, augustus_masked-scaffold05058-abinit-gene-0.7,
g33211, g69167, g70573, g24138, g25083, maker-scaffold06572-augustus-gene-0.6, g12408, maker-scaffold07897-snap-gene-0.9, maker-scaffold07840-snap-gene-0.12, g24958, g16428, augustus_masked-scaffold00827-abinit-gene-0.12, g15632, maker-scaffold00050-augustus-gene-1.58, maker-scaffold19716-augustus-gene-0.5, g15722, maker-scaffold13903-snap-gene-0.7, g52223, maker-scaffold03046-snap-gene-0.16, g48411, g58507, g14426, g39471, g34663, g65138,
g57996, g20296, g28825, g47532, maker-scaffold01386-augustus-gene-0.47, maker-scaffold02350-snap-gene-0.30, maker-scaffold08974-augustus-gene-0.9, g18316, maker-scaffold00576-augustus-gene-1.10, g51461, g70278, g59906, g73872, maker-scaffold00027-augustus-gene-0.31, augustus_masked-scaffold01840-abinit-gene-0.12, g33959, maker-scaffold00299-snap-gene-1.14, maker-scaffold01413-snap-gene-0.32, maker-scaffold03429-augustus-gene-0.20, g24734, g43954, g53243, g76320, g20603, g66847,
g22341, g43722, g10374, maker-scaffold03097-snap-gene-0.33, maker-scaffold06594-augustus-gene-0.19, g11830, augustus_masked-scaffold00095-abinit-gene-1.7, maker-scaffold10184-snap-gene-0.10, augustus_masked-scaffold07128-abinit-gene-0.2, g75497, snap_masked-scaffold00359-abinit-gene-0.17, maker-scaffold01441-augustus-gene-0.28, g59619, maker-scaffold02333-augustus-gene-0.18, g38468, g61457, maker-scaffold15425-augustus-gene-0.4, maker-scaffold00350-snap-gene-0.33, g40402, augustus_masked-scaffold11645-abinit-gene-0.1, maker-scaffold00931-snap-gene-0.47, g69555, g68231, maker-scaffold00163-augustus-gene-1.30, g27965,
g17119, g79236, maker-scaffold12040-snap-gene-0.9, augustus_masked-scaffold05033-abinit-gene-0.0, g35102, g9452, maker-scaffold07292-snap-gene-0.4, augustus_masked-scaffold30805-abinit-gene-0.0, g77274, g11195, augustus_masked-scaffold29093-abinit-gene-0.0, maker-scaffold04506-augustus-gene-0.18, maker-scaffold00222-snap-gene-0.58, maker-scaffold01338-snap-gene-0.45, g77253, g77065, g42017, g54710, g18664, g11930, maker-scaffold01391-augustus-gene-0.14, maker-scaffold01419-snap-gene-0.31, maker-scaffold09055-augustus-gene-0.12, g26938, maker-scaffold01829-augustus-gene-0.23,
g79824, g41110, g11486, g39584, g38711, g28344, g62593, g1453, g77118, g25986, g23104, g39294, g79433, g27753, maker-scaffold04010-augustus-gene-0.14, maker-scaffold06108-augustus-gene-0.11, g15408, g56166, g71935, g46896, augustus_masked-scaffold23892-abinit-gene-0.1, maker-scaffold09967-augustus-gene-0.8, maker-scaffold12575-augustus-gene-0.6, maker-scaffold01178-snap-gene-0.43, snap_masked-scaffold28814-abinit-gene-0.7,
maker-scaffold07782-augustus-gene-0.11, g67390, g71382, augustus_masked-scaffold35855-abinit-gene-0.2, augustus_masked-scaffold04714-abinit-gene-0.6, g6173, g11928, g24508, g8815, g2279, augustus_masked-scaffold01696-abinit-gene-0.16, g40541, g22639, g20596, g77452, g45490, g5161, g77966, snap_masked-scaffold04789-abinit-gene-0.7, maker-scaffold08990-snap-gene-0.9, g64835, g20268, g29355, g73413, g80204,
g48250, g75052, g39065, augustus_masked-scaffold05348-abinit-gene-0.0, g18176, g67132, maker-scaffold01069-snap-gene-0.37, g20732, maker-scaffold05857-augustus-gene-0.13, g32908, g75297, g75025, g78353, g48648, augustus_masked-scaffold02887-abinit-gene-0.1, augustus_masked-scaffold04296-abinit-gene-0.0, g62591, g12034, g6078, maker-scaffold00091-augustus-gene-0.40, g2057, g20703, g6810, g15481, maker-scaffold05185-augustus-gene-0.9,
augustus_masked-scaffold16070-abinit-gene-0.0, g16697, g3940, snap_masked-scaffold38868-abinit-gene-0.2, g29731, maker-scaffold00465-augustus-gene-0.32, g70224, augustus_masked-scaffold05278-abinit-gene-0.3, augustus_masked-scaffold11204-abinit-gene-0.0, maker-scaffold08763-augustus-gene-0.11, maker-scaffold02563-augustus-gene-0.14, maker-scaffold07040-augustus-gene-0.11, augustus_masked-scaffold01748-abinit-gene-0.5, augustus_masked-scaffold01343-abinit-gene-0.10, g9174, augustus_masked-scaffold04015-abinit-gene-0.11, g35099, g16128, g41761, maker-scaffold00131-snap-gene-0.48, g38887, g6867, g30784, snap_masked-scaffold20207-abinit-gene-0.1, g21481,
maker-scaffold02076-augustus-gene-0.25, g77262, g59710, g20044, g5855, g2830, g2257, g76794, g59816, maker-scaffold05996-augustus-gene-0.4, g75978, augustus_masked-scaffold01845-abinit-gene-0.6, g67611, maker-scaffold01366-snap-gene-0.29, g77736, augustus_masked-scaffold14610-abinit-gene-0.0, maker-scaffold00413-snap-gene-0.45, g72647, maker-scaffold00207-snap-gene-0.26, augustus_masked-scaffold04309-abinit-gene-0.1, g12212, g79633, augustus_masked-scaffold04902-abinit-gene-0.1, augustus_masked-scaffold02907-abinit-gene-0.9, maker-scaffold05365-augustus-gene-0.12,
g52550, g13482, g4512, g57520, maker-scaffold06514-snap-gene-0.10, g7043, maker-scaffold12625-augustus-gene-0.12, augustus_masked-scaffold05191-abinit-gene-0.2, g71306, g62519, g74434, g74166, g15356, g12063, g651, g61562, g32241, augustus_masked-scaffold24624-abinit-gene-0.0, maker-scaffold03218-augustus-gene-0.21, snap_masked-scaffold09533-abinit-gene-0.9, g49784, g12820, augustus_masked-scaffold04320-abinit-gene-0.7, snap_masked-scaffold13134-abinit-gene-0.3, maker-scaffold02308-augustus-gene-0.26,
maker-scaffold00751-augustus-gene-0.32, g25934, maker-scaffold01661-augustus-gene-0.16, maker-scaffold05012-augustus-gene-0.19, augustus_masked-scaffold17718-abinit-gene-0.0, g35659, augustus_masked-scaffold04779-abinit-gene-0.5, g80203, augustus_masked-scaffold41151-abinit-gene-0.0, g68889, g18697, g79320, snap_masked-scaffold02225-abinit-gene-0.17, maker-scaffold02688-snap-gene-0.25, g37115, g56418, g40929, maker-scaffold14953-snap-gene-0.3, g74278, maker-scaffold04441-snap-gene-0.17, g58865, g20904, maker-scaffold23682-snap-gene-0.3, maker-scaffold00303-augustus-gene-0.44, g77844,
augustus_masked-scaffold07442-abinit-gene-0.2, g15518, g52496, g4523, g44274, g49154, g51730, g5402, g78936, g16127, g3889, g57368, g4390, g66600, g34000, g45341, maker-scaffold01653-augustus-gene-0.32, g10599, g52647, g42013, maker-scaffold04547-snap-gene-0.10, g1666, maker-scaffold05767-snap-gene-0.23, augustus_masked-scaffold08702-abinit-gene-0.2, maker-scaffold02551-augustus-gene-0.30,
g5632, g51717, maker-scaffold00280-snap-gene-0.32, augustus_masked-scaffold00006-abinit-gene-2.1, maker-scaffold05224-augustus-gene-0.17, g6610, maker-scaffold13767-snap-gene-0.8, maker-scaffold01594-augustus-gene-0.20, g31861, augustus_masked-scaffold31694-abinit-gene-0.1, augustus_masked-scaffold14957-abinit-gene-0.2, g32614, g51801, augustus_masked-scaffold23451-abinit-gene-0.0, g20832, g34834, snap_masked-scaffold09694-abinit-gene-0.9, g31208, g77415, g8709, g4787, maker-scaffold03387-augustus-gene-0.19, g1721, augustus_masked-scaffold33771-abinit-gene-0.0, g9233,
g2895, g56084, g73681, g25607, g18765, g12110, maker-scaffold03546-snap-gene-0.26, maker-scaffold01725-augustus-gene-0.29, g49018, augustus_masked-scaffold02163-abinit-gene-0.0, g49729, maker-scaffold00548-augustus-gene-1.11, maker-scaffold20138-snap-gene-0.5, g13876, g65282, snap_masked-scaffold02359-abinit-gene-0.19, maker-scaffold27916-snap-gene-0.6, g72017, g15124, maker-scaffold00352-augustus-gene-0.35, g30467, g27239, g20746, g41493, g48148,
snap_masked-scaffold01447-abinit-gene-0.18, g40501, g53851, snap_masked-scaffold00274-abinit-gene-0.37, g14290, g71062, augustus_masked-scaffold07060-abinit-gene-0.5, augustus_masked-scaffold04809-abinit-gene-0.4, augustus_masked-scaffold00026-abinit-gene-1.2, maker-scaffold04141-augustus-gene-0.7, g79063, g9095, g12523, augustus_masked-scaffold06471-abinit-gene-0.5, maker-scaffold04875-augustus-gene-0.15, maker-scaffold00426-snap-gene-0.40, augustus_masked-scaffold03290-abinit-gene-0.0, g75263, g25076, maker-scaffold04150-augustus-gene-0.12, g71909, maker-scaffold11988-snap-gene-0.16, g39372, g7615, g6349,
g13928, g59007, g48388, g41054, maker-scaffold07093-augustus-gene-0.14, g30511, maker-scaffold00669-augustus-gene-0.36, augustus_masked-scaffold05415-abinit-gene-0.2, maker-scaffold00978-augustus-gene-0.40, maker-scaffold00263-augustus-gene-1.26, maker-scaffold15087-augustus-gene-0.8, augustus_masked-scaffold06995-abinit-gene-0.5, g23810, augustus_masked-scaffold03014-abinit-gene-0.0, g38135, g12366, g26595, maker-scaffold09479-snap-gene-0.15, g28352, g42788, g75557, g56730, maker-scaffold12161-augustus-gene-0.3, maker-scaffold01044-snap-gene-0.24, snap_masked-scaffold27663-abinit-gene-0.1,
g51389, maker-scaffold16039-snap-gene-0.5, g61462, g41212, snap_masked-scaffold10379-abinit-gene-0.3, g73647, maker-scaffold20515-snap-gene-0.4, g77640, maker-scaffold07571-snap-gene-0.11, snap_masked-scaffold31522-abinit-gene-0.6, g44129, g73235, g16775, augustus_masked-scaffold11988-abinit-gene-0.2, g80242, g66188, g35403, g38986, g24349, maker-scaffold04100-augustus-gene-0.17, maker-scaffold07102-snap-gene-0.19, maker-scaffold01307-augustus-gene-0.31, g41319, g35135, g18815,
g68656, g52220, g54429, g78533, g26467, g29847, g77829, g25662, g77516, augustus_masked-scaffold08087-abinit-gene-0.0, maker-scaffold30255-snap-gene-0.6, maker-scaffold01372-augustus-gene-0.33, maker-scaffold09499-augustus-gene-0.4, maker-scaffold00324-snap-gene-0.45, g66770, g58903, g79291, augustus_masked-scaffold03198-abinit-gene-0.4, g69288, maker-scaffold11671-snap-gene-0.4, snap_masked-scaffold06620-abinit-gene-0.9, g56896, g6135, g44912, maker-scaffold05975-augustus-gene-0.13,
maker-scaffold00961-snap-gene-0.29, g42934, g30666, augustus_masked-scaffold07974-abinit-gene-0.0, g66727, g18687, augustus_masked-scaffold03662-abinit-gene-0.0, g19603, g12056, g67569
